2786956.3 (emmamglass/ProbioticsAndWomensHealth): Transport
Organism: Phocaeicola faecalis
41 reactions.
The model file names no subsystems; reactions are grouped by the subsystem or pathway that their identifiers have in BiGG, VMH, KEGG or MetaCyc, so a group may be only a fragment of its pathway.

reaction | equation | compartment | EC | gene rule | PMID
Riboflavin permease | Riboflavin [extracellular] <=> Riboflavin [cytosol] | several | - | - | -
Chloride/Proton Antiport | 2 Cl- [extracellular] + H+ [extracellular] <=> H+ [cytosol] + 2 Cl- [cytosol] | several | - | - | -
Sulfite Reductase (methylmenaquinone) | Sulfite [extracellular] + 3 methymenaquinol 7 [extracellular] <=> 3 methylmenaquinone 7 [cytosol] + 3 H2O [cytosol] + H2S [cytosol] | several | - | - | -
Tetrathionate Reductase | Tetrathionate [extracellular] + methymenaquinol 7 [extracellular] <=> 2 H2S2O3 [cytosol] + methylmenaquinone 7 [cytosol] | several | - | - | -
Fructose transport via PEP:Pyr PTS (f6p generating) (periplasm) | D-Fructose [extracellular] + Phosphoenolpyruvate [cytosol] => Pyruvate [cytosol] + D-fructose-6-phosphate [cytosol] | several | - | - | -
Oxaloacetate Decarboxylase (na pump) | Oxaloacetate [extracellular] + H+ [extracellular] + 2 Na+ [extracellular] <=> CO2 [cytosol] + Pyruvate [cytosol] + 2 Na+ [cytosol] | several | - | - | -
magnesium transport in/out via permease (no H+) | Mg [extracellular] <=> Mg [cytosol] | several | 1.A.35.-.- | - | -
calcium efflux  via ABC system | H2O [extracellular] + Ca2+ [extracellular] + ATP [cytosol] <=> Ca2+ [cytosol] + ADP [cytosol] + Phosphate [cytosol] + H+ [cytosol] | several | 3.6.3.-, 3.6.3.8, 7.2.2.h | - | -
adenosine transport via diffusion (extracellular to periplasm) | Adenosine [extracellular] <=> Adenosine [cytosol] | several | - | - | -
manganese transport in via permease (no H+) | Mn2+ [extracellular] <=> Mn2+ [cytosol] | several | - | - | -
TRANS-RXN-227.cm | Citrulline [extracellular] <=> Citrulline [cytosol] | several | - | - | -
tryptophan uptake | L-Tryptophan [extracellular] <=> L-Tryptophan [cytosol] | several | - | - | -
Thiamine transport via diffusion (extracellular to periplasm) | Thiamin [extracellular] <=> Thiamin [cytosol] | several | - | - | -
D-Glucose 1-phosphate transport via proton symport | Glucose-1-phosphate [extracellular] + H+ [extracellular] <=> H+ [cytosol] + Glucose-1-phosphate [cytosol] | several | - | - | -
Glucose-1-phosphate transport via phosphate antiport | 2 Phosphate [extracellular] + Glucose-1-phosphate [extracellular] <=> 2 Phosphate [cytosol] + Glucose-1-phosphate [cytosol] | several | - | - | -
TRANS-RXN0-240.cp | BIOT [extracellular] <=> BIOT [cytosol] | several | - | - | -
sulfate transport exchange via proton symport | H+ [extracellular] + Sulfite [extracellular] <=> H+ [cytosol] + Sulfite [cytosol] | several | - | - | -
Trans-Rxnbwi-115362.Ce.Maizeexp.Val_Val | L-Valine [extracellular] <=> L-Valine [cytosol] | several | - | - | -
Vitamin B6 Transport (Plasma Membrane) | Pyridoxol [extracellular] <=> Pyridoxol [cytosol] | several | - | - | -
NAD+ nucleosidase, mitochondrial | H2O [extracellular] + NAD [cytosol] => H+ [cytosol] + Nicotinamide [cytosol] + ADPribose [cytosol] | several | - | - | -
Folate Transport (Plasma Membrane) | Folate [extracellular] <=> Folate [cytosol] | several | - | - | -
Light_rxn_1 | 2 NADPH [cytosol] + O2 [cytosol] + 14 H+ [cytosol] => 2 H2O [extracellular] + 2 NADP [cytosol] + 12 H+ [extracellular] | several | - | - | -
Nonpolar-Amino-Acid-Transporting Atpase | L-Proline [extracellular] + H2O [extracellular] + ATP [cytosol] => ADP [cytosol] + Phosphate [cytosol] + H+ [cytosol] + L-Proline [cytosol] | several | 3.6.3.22 | - | -
Cotransport of L-phenylalanine and H+ | 2 L-Phenylalanine [extracellular] + 2 H+ [extracellular] <=> 2 L-Phenylalanine [cytosol] + 2 H+ [cytosol] | several | - | - | -
L-tyrosine transport via diffusion (extracellular to periplasm) | L-Tyrosine [extracellular] <=> L-Tyrosine [cytosol] | several | - | - | -
Cotransport of L-methionine and H+ | 2 L-Methionine [extracellular] + 2 H+ [extracellular] <=> 2 L-Methionine [cytosol] + 2 H+ [cytosol] | several | - | - | -
cobalt (Co+2) transport via diffusion (extracellular to periplasm) | Co2+ [extracellular] <=> Co2+ [cytosol] | several | - | - | -
Cotransport of L-leucine and H+ | 2 H+ [extracellular] + 2 L-Leucine [extracellular] <=> 2 H+ [cytosol] + 2 L-Leucine [cytosol] | several | - | - | -
Cotransport of L-histidine and H+ | 2 H+ [extracellular] + 2 L-Histidine [extracellular] <=> 2 H+ [cytosol] + 2 L-Histidine [cytosol] | several | - | - | -
JM_Cre_733 | Oxaloacetate [extracellular] + H+ [extracellular] + Citrate [extracellular] <=> Oxaloacetate [cytosol] + H+ [cytosol] + Citrate [cytosol] | several | - | - | -
deoxycytidine transport via diffusion (extracellular to periplasm) | Deoxycytidine [extracellular] <=> Deoxycytidine [cytosol] | several | - | - | -
Trans-Rxnbwi-115637.Ce.Maizeexp.Thr_Thr | H+ [extracellular] + L-Threonine [extracellular] <=> H+ [cytosol] + L-Threonine [cytosol] | several | - | - | -
Cotransport of L-serine and H+ | 2 L-Serine [extracellular] + 2 H+ [extracellular] <=> 2 L-Serine [cytosol] + 2 H+ [cytosol] | several | - | - | -
Trans-Rxnbwi-115637.Ce.Maizeexp.Ile_Ile | H+ [extracellular] + L-Isoleucine [extracellular] <=> H+ [cytosol] + L-Isoleucine [cytosol] | several | - | - | -
L-Lysine Transport Out Via Proton Antiport Reversible | L-Lysine [extracellular] + H+ [extracellular] <=> L-Lysine [cytosol] + H+ [cytosol] | several | - | - | -
aspartate-glutamate peroxisomal shuttle | L-Glutamate [extracellular] + L-Aspartate [extracellular] <=> L-Glutamate [cytosol] + L-Aspartate [cytosol] | several | - | - | -
Cotransport of L-cysteine and H+ | 2 H+ [extracellular] + 2 L-Cysteine [extracellular] <=> 2 H+ [cytosol] + 2 L-Cysteine [cytosol] | several | - | - | -
Cotransport of L-glycine and H+ | 2 Glycine [extracellular] + 2 H+ [extracellular] <=> 2 Glycine [cytosol] + 2 H+ [cytosol] | several | - | - | -
Trans-Rxnbwi-115637.Ce.Maizeexp.Asn_Asn | H+ [extracellular] + L-Asparagine [extracellular] <=> H+ [cytosol] + L-Asparagine [cytosol] | several | - | - | -
Cotransport of L-alanine and H+ | 2 L-Alanine [extracellular] + 2 H+ [extracellular] <=> 2 L-Alanine [cytosol] + 2 H+ [cytosol] | several | - | - | -
sodium independent glutamine/arginine exchange | L-Arginine [extracellular] + L-Glutamine [extracellular] <=> L-Arginine [cytosol] + L-Glutamine [cytosol] | several | - | - | -